Pentose phosphate pathway in Plectonema cf. radiosum LEGE 06105

Class: Carbohydrate degradation. Proteins placed by automatic annotation (unreviewed entries).

Sub-pathway: D-ribose 5-phosphate from D-ribulose 5-phosphate (non-oxidative stage)
Step 1 of 1: ribose-5-phosphate isomerase (EC 5.3.1.6). Genes: rpiA (IQ247_27315, A0A8J7K7T6)
  aldehydo-D-ribose 5-phosphate = D-ribulose 5-phosphate [RHEA:14657]

Sub-pathway: D-glyceraldehyde 3-phosphate and beta-D-fructose 6-phosphate from D-ribose 5-phosphate and D-xylulose 5-phosphate (non-oxidative stage)
Step 2 of 3: transaldolase (EC 2.2.1.2). Genes: tal (IQ247_03765, A0A8J7EXY1), tal (IQ247_13040, A0A8J7K321)
  D-sedoheptulose 7-phosphate + D-glyceraldehyde 3-phosphate = D-erythrose 4-phosphate + beta-D-fructose 6-phosphate [RHEA:17053]

Sub-pathway: D-ribulose 5-phosphate from D-glucose 6-phosphate (oxidative stage)
Step 1 of 3: glucose-6-phosphate dehydrogenase (NADP(+)) (EC 1.1.1.49); glucose-6-phosphate dehydrogenase [NAD(P)(+)] (EC 1.1.1.363). Genes: zwf (IQ247_13035, A0A8J7FGU4)
  D-glucose 6-phosphate + NADP(+) = 6-phospho-D-glucono-1,5-lactone + NADPH + H(+) [RHEA:15841]
Step 2 of 3: 6-phosphogluconolactonase (EC 3.1.1.31). Genes: pgl (IQ247_18700, A0A8J7K2T3)
  6-phospho-D-glucono-1,5-lactone + H2O = 6-phospho-D-gluconate + H(+) [RHEA:12556]
Step 3 of 3: phosphogluconate dehydrogenase (NADP(+)-dependent, decarboxylating) (EC 1.1.1.44). Genes: gndA (IQ247_01810, A0A8J7F8N4)
  6-phospho-D-gluconate + NADP(+) = D-ribulose 5-phosphate + CO2 + NADPH [RHEA:10116]
